L-lysine degradation via saccharopine pathway in Salimicrobium flavidum

Class: Amino-acid degradation. Proteins placed by automatic annotation (unreviewed entries).

Sub-pathway: glutaryl-CoA from L-lysine
Step 6 of 6: dihydrolipoyllysine-residue succinyltransferase (EC 2.3.1.61). Genes: SAMN05421687_10531 (A0A1N7JCS2)
  N(6)-[(R)-dihydrolipoyl]-L-lysyl-[protein] + succinyl-CoA = N(6)-[(R)-S(8)-succinyldihydrolipoyl]-L-lysyl-[protein] + CoA [RHEA:15213]
